Organism: Bacillus safensis. Proteins placed by automatic annotation (unreviewed entries).

Sub-pathway: CDP-diacylglycerol from sn-glycerol 3-phosphate
Step 3 of 3: phosphatidate cytidylyltransferase (EC 2.7.7.41). Genes: cdsA (FX981_03759, A0A0M2ECG8)
  a 1,2-diacyl-sn-glycero-3-phosphate + CTP + H(+) = a CDP-1,2-diacyl-sn-glycerol + diphosphate [RHEA:16229]

Pathway: CDP-diacylglycerol biosynthesis (phospholipid metabolism) in Bacillus safensis.
